Pathway: Exopolysaccharide biosynthesis - Ephemeroptericola cinctiostellae
KEGG pathway hyf00543
Organism: Ephemeroptericola cinctiostellae (Prokaryotes > Bacteria > Betaproteobacteria > Ephemeroptericola)
Derived from the reference map by orthology, which does not show that the pathway is active here.
Class: Metabolism > Glycan biosynthesis and metabolism

Genes
cysE (DTO96_100513): Serine acetyltransferase [K00640; EC 2.3.1.30]
